Abacavir ADME

Organism: Gallus gallus
Source: Reactome R-GGA-2161522

Inferred computationally, by protein orthology, from the curated human pathway; names of forms and residue numbers follow that pathway's proteins.

References, PMID: 18479171

Part of: Drug ADME
Contains the pathways:
- Abacavir metabolism
- Abacavir transmembrane transport

Members (sub-pathways included) (6): ADAL, ADH1, NT5C2, SLC22A1, SLC22A2, SLC22A3